A KEGG organism pathway
Organism: Aquicella lusitana (Prokaryotes > Bacteria > other Gammaproteobacteria > Aquicella)
Genes are placed on KEGG's reference pathway by orthology. The organism may not use every step.

Reactions
- 1-Hydroxymethylnaphthalene => 1-Naphthaldehyde. 1-Hydroxymethylnaphthalene + NAD+ <=> 1-Naphthaldehyde + NADH + H+ (R06917, EC 1.1.1.1). Catalysed by S-(hydroxymethyl)glutathione dehydrogenase / alcohol dehydrogenase: AQULUS_05520; alcohol dehydrogenase, propanol-preferring: adhA (AQULUS_15410).
- (2-Naphthyl)methanol => 2-Naphthaldehyde. (2-Naphthyl)methanol + NAD+ <=> 2-Naphthaldehyde + NADH + H+ (R06927, EC 1.1.1.1). Catalysed by S-(hydroxymethyl)glutathione dehydrogenase / alcohol dehydrogenase: AQULUS_05520; alcohol dehydrogenase, propanol-preferring: adhA.

The pathway described above: Naphthalene degradation - Aquicella lusitana
KEGG pathway alg00626
Class: Metabolism > Xenobiotics biodegradation and metabolism
